Organism: Mus musculus
Source: Rat Genome Database disease ontology annotations
Evidence codes: ISO sequence orthology

Genes annotated directly (1):
- Nkx2-1 (NK2 homeobox 1): ISO from CTD; ISO from OMIM; ISO PMID:18788921; 3 more

Disease: Brain-Lung-Thyroid Syndrome
Identifier: DOID:9004758
Synonyms: CAHTP; choreoathetosis and congenital hypothyroidism; choreoathetosis and congenital hypothyroidism with or without pulmonary dysfunction; choreoathetosis, hypothyroidism, and neonatal respiratory distress; NKX2-1 related choreoathetosis and congenital hypothyroidism with or without pulmonary dysfunction
Parent terms: is a congenital hypothyroidism; is a newborn respiratory distress syndrome; is a choreatic disease; is a syndrome; is a Athetosis
